Cholesterol biosynthesis in Acromyrmex echinatior

Class: Steroid biosynthesis. Proteins placed by automatic annotation (unreviewed entries).

Member: diphosphomevalonate decarboxylase (EC 4.1.1.33). Genes: G5I_08870 (F4WSN7)
  (R)-5-diphosphomevalonate + ATP = isopentenyl diphosphate + ADP + CO2 + phosphate [RHEA:23732]
